Pyruvate fermentation in Sodalis glossinidius str. 'morsitans'

Class: Fermentation. Proteins placed by automatic annotation (unreviewed entries).

Sub-pathway: formate from pyruvate
Step 1 of 1: formate C-acetyltransferase (EC 2.3.1.54). Genes: SG0988 (Q2NUB2)
  formate + acetyl-CoA = pyruvate + CoA [RHEA:11844]
